# Pathogenic Escherichia coli infection - Ochotona princeps (American pika)
KEGG pathway opi05130
Organism: Ochotona princeps (American pika) (Eukaryotes > Animals > Mammals > Lagomorpha)
Derived from the reference map by orthology, which does not show that the pathway is active here.
Class: Human Diseases > Infectious disease: bacterial

[Interactions and regulation (reference wiring, genes placed by orthology)]
- Key: -> activation, -| inhibition, => induced expression, =| repressed expression, --- binding, -+- dissociation, ..> indirect effect, -/- lost interaction, ... state change.
- SRC -> 101522808 [FCGR2A] (phosphorylation)
- 101522808 [FCGR2A] -> RAC1/101527518 [RAC1] (indirect effect)
- RAC1/101527518 [RAC1] -> the complex of WASF1/WASF2/WASF3 + ABI1 + NCKAP1L/NCKAP1 + CYFIP1/CYFIP2 + BRK1
- CYTH1 group (CYTH1, CYTH3, CYTH2, CYTH4) -> ARF6/101522314 [ARF6]
- ARF6/101522314 [ARF6] -> ARF1 group (ARF1, 101520295 [ARF1_2], 101522396 [ARF1_2], 101529857 [ARF1_2])
- ARF1 group -> the complex of WASF1/WASF2/WASF3 + ABI1 + NCKAP1L/NCKAP1 + CYFIP1/CYFIP2 + BRK1
- ARHGEF1 -> RHOA/101535305 [RHOA]; CDC42/101535581 [CDC42]
- CDC42/101535581 [CDC42] -> ACTG1/ACTB (indirect effect)
- RHOA/101535305 [RHOA] -> ACTG1/ACTB (indirect effect)
- WASF1/WASF2/WASF3 -> ACTR2 group (ACTR2, ACTR3, ACTR3B, ARPC5L, ARPC5, ARPC4, ARPC3, ARPC1B, ARPC1A, ARPC2)
- ACTR2 group -> ACTG1/ACTB
- MYO1F group (MYO1F, MYO1A, MYO1H, MYO1E, MYO1C, MYO1B, MYO1D, MYO1G, MYO5B, MYO5A, MYO5C, MYO6, MYO10, MYH11, MYH14, MYH10, MYH9) --- ACTG1/ACTB
- RAC1/101527518 [RAC1] -> WASF2
- WASF2 -> ACTR2 group
- F2 -> LPAR1 group (LPAR1, LPAR2, LPAR4, LPAR5, F2R)
- LPAR1 group -> GNA12/GNA13
- GNA12/GNA13 -> ARHGEF1/ARHGEF11/ARHGEF12
- ARHGEF1/ARHGEF11/ARHGEF12 -> RHOA/101535305 [RHOA]
- RHOA/101535305 [RHOA] -> ROCK1/ROCK2
- 1-Acyl-sn-glycerol 3-phosphate -> LPAR1 group
- NHERF1 -> EZR
- EZR -> RHOA/101535305 [RHOA] (indirect effect)
- TUBA8 group (TUBA8, TUBAL3, TUBA4A, 101516885 [TUBA], 101520486 [TUBA], 101529344 [TUBA], 101531192 [TUBA], 101533567 [TUBA]) -| ARHGEF2
- ARHGEF2 -> RHOA/101535305 [RHOA]
- CDC42/101535581 [CDC42] -> WASL
- WASL -> ACTR2 group
- TUBB4A group (TUBB4A, TUBB6, TUBB2A, TUBB4B, TUBB1, TUBB, TUBB3, 101517767 [TUBB]) -| ARHGEF2
- IL1B -> IL1R1
- IL1R1 -> the complex of MYD88 + TIRAP
- PTPN6/PTPN11 -| TRAF6
- TRAF6 -> the complex of TAB1/TAB2/TAB3 + MAP3K7
- the complex of TAB1/TAB2/TAB3 + MAP3K7 -> the complex of IKBKB + CHUK + IKBKG (phosphorylation)
- the complex of TAB1/TAB2/TAB3 + MAP3K7 -> MAPK3/101525427 [ERK]; MAPK8/MAPK9/MAPK10; MAPK11 group (MAPK11, MAPK12, MAPK14, MAPK13) (indirect effect)
- the complex of IKBKB + CHUK + IKBKG phosphorylates NFKBIA/NFKBIB
- NFKBIA/NFKBIB -+- the complex of RELA + NFKB1
- the complex of RELA + NFKB1 => TNF; IL1B; IL6; CXCL8
- MAPK8/MAPK9/MAPK10 -> FOS/JUN (phosphorylation)
- FOS/JUN => TNF; IL1B; IL6; CXCL8
- MAPK3/101525427 [ERK] -> FOS/JUN (phosphorylation)
- MAPK11 group -> FOS/JUN (phosphorylation)
- NCK1/NCK2 -> WIPF1/WIPF3/WIPF2
- WIPF1/WIPF3/WIPF2 -> WASL
- Lipopolysaccharide -> TLR4
- TLR4 -> the complex of MYD88 + TIRAP
- TLR5 -> MYD88
- MYD88 -> IRAK1/IRAK4
- IRAK1/IRAK4 -> TRAF6
- RPS3/105942146 [RP-S3e] -> RELA
- TNF -> TNFRSF1A
- TNFRSF1A -> TRADD; the complex of FADD + TRADD
- TRADD -> TRAF2
- TRAF2 -> RIPK1
- RIPK1 -> the complex of TAB1/TAB2/TAB3 + MAP3K7
- the complex of FADD + TRADD -> CASP8
- CASP8 -> CASP3; CASP7
- GAPDH -> TRAF2
- FASLG -> FAS
- FAS -> FADD
- FADD -> CASP8
- TMBIM6 -| BAK1; BAX
- BAX -> 101519014 [CYC] group (101519014 [CYC], 101526617 [CYC], 101527226 [CYC], 105941493 [CYC], 105941968 [CYC]) (indirect effect)
- 101519014 [CYC] group -> CASP9
- CASP9 -> CASP3; CASP7
- BAK1 -> 101519014 [CYC] group (indirect effect)
- ABCF2 -| CASP9 (indirect effect)
- NLRP3 -> 101522554 [PYCARD]
- NLRP4 -> 101522554 [PYCARD]
- Lipopolysaccharide -> 101530447 [CASP4]/101530693 [CASP4]

[Genes]
- GAPDH (101532174): glyceraldehyde-3-phosphate dehydrogenase [K00134; EC 1.2.1.12]
- F2 (101528466): prothrombin isoform X1 [K01313; EC 3.4.21.5]
- BAX (101517703): apoptosis regulator BAX [K02159]
- CASP3 (101531640): caspase-3 isoform X1 [K02187; EC 3.4.22.56]
- FADD (101521668): FAS-associated death domain protein [K02373]
- NFKB1 (101531611): LOW QUALITY PROTEIN: nuclear factor NF-kappa-B p105 subunit [K02580]
- NFKBIB (101522585): NF-kappa-B inhibitor beta isoform X1 [K02581]
- RIPK1 (101525469): receptor-interacting serine/threonine-protein kinase 1 [K02861; EC 2.7.11.1]
- RPS3 (101532784): small subunit ribosomal protein S3e [K02985]
- 105942146: small subunit ribosomal protein S3e [K02985]
- TNF (101525561): tumor necrosis factor isoform X2 [K03156]
- TNFRSF1A (101530319): tumor necrosis factor receptor superfamily member 1A [K03158]
- TRADD (101518461): tumor necrosis factor receptor type 1-associated DEATH domain protein [K03171]
- TRAF2 (101527835): TNF receptor-associated factor 2 isoform X2 [K03173; EC 2.3.2.27]
- TRAF6 (101518298): TNF receptor-associated factor 6 [K03175; EC 2.3.2.27]
- F2R (101527899): proteinase-activated receptor 1 [K03914]
- LPAR4 (101535560): lysophosphatidic acid receptor 4 [K04275]
- LPAR1 (101531567): lysophosphatidic acid receptor 1 [K04289]
- LPAR2 (101526026): lysophosphatidic acid receptor 2 [K04291]
- GNA12 (101525794): guanine nucleotide-binding protein subunit alpha-12 isoform X1 [K04346]
- 101525427: mitogen-activated protein kinase 1 [K04371; EC 2.7.11.24]
- MAPK3 (101530701): mitogen-activated protein kinase 3 isoform X1 [K04371; EC 2.7.11.24]
- FOS (101526067): proto-oncogene c-Fos isoform X1 [K04379]
- IL1R1 (101519459): interleukin-1 receptor type 1 [K04386]
- FASLG (101528266): tumor necrosis factor ligand superfamily member 6 [K04389]
- FAS (101528938): tumor necrosis factor receptor superfamily member 6 [K04390]
- 101527518: ras-related C3 botulinum toxin substrate 1-like [K04392]
- RAC1 (101532428): ras-related C3 botulinum toxin substrate 1 [K04392]
- CDC42 (101532470): cell division control protein 42 homolog isoform X1 [K04393]
- 101535581: cell division control protein 42 homolog [K04393]
- 101530447: caspase-13-like [K04394; EC 3.4.22.57, 3.4.22.64]
- 101530693: caspase-13-like [K04394; EC 3.4.22.57, 3.4.22.64]
- CASP7 (101528295): caspase-7 [K04397; EC 3.4.22.60]
- CASP8 (101521762): caspase-8 [K04398; EC 3.4.22.61]
- CASP9 (101526499): caspase-9 [K04399; EC 3.4.22.62]
- TAB1 (101519619): TGF-beta-activated kinase 1 and MAP3K7-binding protein 1 [K04403]
- TAB2 (101517735): TGF-beta-activated kinase 1 and MAP3K7-binding protein 2 [K04404]
- PAK1 (101527484): serine/threonine-protein kinase PAK 1 isoform X1 [K04409; EC 2.7.11.1]
- PAK2 (101520957): serine/threonine-protein kinase PAK 2 isoform X1 [K04410; EC 2.7.11.1]
- MAP3K7 (101533713): mitogen-activated protein kinase kinase kinase 7 isoform X1 [K04427; EC 2.7.11.25]
- MAPK8 (101518695): mitogen-activated protein kinase 8 [K04440; EC 2.7.11.24]
- MAPK9 (101524844): mitogen-activated protein kinase 9 isoform X1 [K04440; EC 2.7.11.24]
- MAPK10 (101531453): mitogen-activated protein kinase 10 isoform X1 [K04440; EC 2.7.11.24]
- MAPK11 (101524339): mitogen-activated protein kinase 11 [K04441; EC 2.7.11.24]
- MAPK12 (101524571): mitogen-activated protein kinase 12 isoform X1 [K04441; EC 2.7.11.24]
- MAPK14 (101525120): mitogen-activated protein kinase 14 isoform X1 [K04441; EC 2.7.11.24]
- MAPK13 (101525684): mitogen-activated protein kinase 13 [K04441; EC 2.7.11.24]
- JUN (101521685): transcription factor AP-1 [K04448]
- CHUK (101536073): inhibitor of nuclear factor kappa-B kinase subunit alpha [K04467; EC 2.7.11.10]
- RHOA (101525255): transforming protein RhoA isoform X1 [K04513]
- 101535305: transforming protein RhoA-like isoform X1 [K04513]
- ROCK1 (101530829): rho-associated protein kinase 1 [K04514; EC 2.7.11.39]
- IL1B (101529213): interleukin-1 beta [K04519]
- GNA13 (101522146): guanine nucleotide-binding protein subunit alpha-13 isoform X1 [K04639]
- TNFSF10 (101522735): tumor necrosis factor ligand superfamily member 10 isoform X3 [K04721]
- MYD88 (101524248): myeloid differentiation primary response protein MyD88 isoform X2 [K04729]
- IRAK1 (101523491): interleukin-1 receptor-associated kinase 1 [K04730; EC 2.7.11.1]
- IRAK4 (101526929): interleukin-1 receptor-associated kinase 4 [K04733; EC 2.7.11.1]
- NFKBIA (101536420): NF-kappa-B inhibitor alpha [K04734]
- RELA (101530066): transcription factor p65 [K04735]
- TIRAP (101536280): toll-interleukin 1 receptor (TIR) domain-containing adaptor protein [K05403]
- IL6 (101531329): interleukin-6 precursor [K05405]
- IL18 (101536496): interleukin-18 [K05482]
- BAIAP2 (101535793): brain-specific angiogenesis inhibitor 1-associated protein 2 isoform X1 [K05627]
- ACTG1 (101518086): actin, cytoplasmic 2 [K05692]
- ACTB (101525072): actin, cytoplasmic 1 [K05692]
- PTPN6 (101517856): tyrosine-protein phosphatase non-receptor type 6 isoform X1 [K05697; EC 3.1.3.48]
- TJP1 (101519063): tight junction protein ZO-1 [K05701]
- FYN (101517134): tyrosine-protein kinase Fyn isoform X1 [K05703; EC 2.7.10.2]
- SRC (101517070): proto-oncogene tyrosine-protein kinase Src isoform X2 [K05704; EC 2.7.10.2]
- ITGB1 (101516514): integrin beta-1 [K05719]
- 101532669: LOW QUALITY PROTEIN: integrin beta-1-like [K05719]
- PAK3 (101531364): serine/threonine-protein kinase PAK 3 isoform X1 [K05733; EC 2.7.11.1]
- WASF2 (101533912): wiskott-Aldrich syndrome protein family member 2 [K05748]
- CYFIP1 (101518667): cytoplasmic FMR1-interacting protein 1 isoform X1 [K05749]
- CYFIP2 (101531666): cytoplasmic FMR1-interacting protein 2 [K05749]
- NCKAP1L (101525894): nck-associated protein 1-like [K05750]
- NCKAP1 (101529165): nck-associated protein 1 [K05750]
- BRK1 (101530593): protein BRICK1 [K05752]
- WASF1 (101519420): wiskott-Aldrich syndrome protein family member 1 isoform X1 [K05753]
- ARPC5L (101517018): actin-related protein 2/3 complex subunit 5-like protein [K05754]
- ARPC5 (101518992): actin-related protein 2/3 complex subunit 5 isoform X1 [K05754]
- ARPC4 (101528933): actin-related protein 2/3 complex subunit 4 [K05755]
- ARPC3 (101533772): actin-related protein 2/3 complex subunit 3 [K05756]
- ARPC1B (101528031): actin-related protein 2/3 complex subunit 1B [K05757]
- ARPC1A (101530009): actin-related protein 2/3 complex subunit 1A [K05757]
- ARPC2 (101522008): actin-related protein 2/3 complex subunit 2 isoform X1 [K05758]
- WASF3 (101516232): wiskott-Aldrich syndrome protein family member 3 isoform X1 [K06083]
- CLDN8 (101516515): claudin-8 [K06087]
- CLDN25 (101516906): putative claudin-25 [K06087]
- CLDN10 (101517032): claudin-10 isoform X1 [K06087]
- CLDN5 (101521009): claudin-5 [K06087]
- CLDN3 (101522306): claudin-3 [K06087]
- CLDN4 (101522555): claudin-4 [K06087]
- CLDN2 (101525050): claudin-2 [K06087]
- CLDN11 (101525689): claudin-11 [K06087]
- CLDN14 (101526102): claudin-14 [K06087]
- 101527193: claudin-22 [K06087]
- CLDN20 (101527673): claudin-20 [K06087]
- CLDN12 (101528624): claudin-12 [K06087]
- CLDN23 (101529557): claudin-23 [K06087]
- CLDN17 (101529955): claudin-17 [K06087]
- CLDN18 (101532143): claudin-18 isoform X1 [K06087]
- CLDN24 (101533471): putative claudin-24 [K06087]
- CLDN15 (101534062): claudin-15 [K06087]
- CLDN1 (101534184): claudin-1 isoform X2 [K06087]
- CLDN9 (101534624): claudin-9 [K06087]
- CLDN16 (101534681): LOW QUALITY PROTEIN: claudin-16 [K06087]
- CLDN6 (101534866): claudin-6 [K06087]
- CLDN19 (101534975): claudin-19 [K06087]
- CLDN7 (101535878): claudin-7 [K06087]
- OCLN (101520013): occludin isoform X1 [K06088]
- HCLS1 (101531148): hematopoietic lineage cell-specific protein isoform X1 [K06106]
- ABCF2 (101516691): ATP-binding cassette, subfamily F, member 2 [K06185]
- 101522808: low affinity immunoglobulin gamma Fc region receptor III-like [K06472]
- ABL1 (101517017): tyrosine-protein kinase ABL1 isoform X1 [K06619; EC 2.7.10.2]
- IKBKB (101517015): inhibitor of nuclear factor kappa-B kinase subunit beta isoform X1 [K07209; EC 2.7.11.10]
- IKBKG (101535976): NF-kappa-B essential modulator [K07210]
- PTPN11 (101529639): tyrosine-protein phosphatase non-receptor type 11 [K07293; EC 3.1.3.48]
- NCK1 (101531669): NCK adaptor protein 1 [K07365]
- 101516885: tubulin alpha-1C chain-like [K07374]
- 101520486: tubulin alpha-3 chain-like [K07374]
- TUBA8 (101521602): tubulin alpha-8 chain [K07374]
- TUBAL3 (101526001): tubulin alpha chain-like 3 [K07374]
- 101529344: tubulin alpha-3 chain [K07374]
- 101531192: tubulin alpha-8 chain-like [K07374]
- 101533567: tubulin alpha-1 chain [K07374]
- TUBA4A (101535732): tubulin alpha-4A chain isoform X1 [K07374]
- 101517767: tubulin beta-2A chain isoform X5 [K07375]
- TUBB4A (101521021): tubulin beta-4A chain isoform X3 [K07375]
- TUBB6 (101523267): tubulin beta-6 chain isoform X1 [K07375]
- TUBB2A (101525225): tubulin beta-2A chain-like [K07375]
- TUBB4B (101525620): tubulin beta-4B chain [K07375]
- TUBB1 (101530032): tubulin beta-1 chain [K07375]
- TUBB (101530329): tubulin beta chain isoform X1 [K07375]
- TUBB3 (101536417): tubulin beta-3 chain [K07375]
- ARHGEF12 (101524556): rho guanine nucleotide exchange factor 12 [K07532]
- RAB1A (101517798): ras-related protein Rab-1A isoform X1 [K07874]
- 101520295: ADP-ribosylation factor 2-like [K07937]
- 101522396: ADP-ribosylation factor 1-like [K07937]
- 101529857: ADP-ribosylation factor 1-like [K07937]
- ARF1 (101531348): ADP-ribosylation factor 1 [K07937]
- 101522314: ADP-ribosylation factor 6-like [K07941]
- ARF6 (101524871): ADP-ribosylation factor 6 [K07941]
- EZR (101531128): ezrin isoform X1 [K08007]
- LPAR5 (101531765): lysophosphatidic acid receptor 5 [K08390]
- 101519014: cytochrome c [K08738]
- 101526617: cytochrome c [K08738]
- 101527226: cytochrome c [K08738]
- 105941493: cytochrome c [K08738]
- 105941968: cytochrome c [K08738]
- CXCL8 (101535726): interleukin-8 [K10030]
- TLR4 (101536535): toll-like receptor 4 [K10160]
- TLR5 (101533389): toll-like receptor 5 [K10168]
- MYH11 (101516265): myosin-11 isoform X1 [K10352]
- MYH14 (101517353): myosin-14 isoform X1 [K10352]
- MYH10 (101521747): myosin-10 isoform X1 [K10352]
- MYH9 (101535376): myosin-9 [K10352]
- MYO1F (101516379): unconventional myosin-If [K10356]
- MYO1A (101520166): unconventional myosin-Ia [K10356]
- MYO1H (101525126): unconventional myosin-Ih [K10356]
- MYO1E (101527185): LOW QUALITY PROTEIN: unconventional myosin-Ie [K10356]
- MYO1C (101527414): unconventional myosin-Ic isoform X1 [K10356]
- MYO1B (101529160): unconventional myosin-Ib [K10356]
- MYO1D (101530225): unconventional myosin-Id isoform X1 [K10356]
- MYO1G (101534295): unconventional myosin-Ig [K10356]
- MYO5B (101529346): unconventional myosin-Vb [K10357]
- MYO5A (101531864): unconventional myosin-Va [K10357]
- MYO5C (101532104): unconventional myosin-Vc [K10357]
- MYO6 (101528296): unconventional myosin-VI isoform X4 [K10358]
- NUCLEOLIN (101522678): nucleolin [K11294]
- ARHGEF1 (101527019): LOW QUALITY PROTEIN: rho guanine nucleotide exchange factor 1 [K12330]
- ARHGEF11 (101523447): rho guanine nucleotide exchange factor 11 isoform X1 [K12331]
- MYO10 (101535029): myosin X [K12559]
- ARHGEF2 (101517253): rho guanine nucleotide exchange factor 2 isoform X1 [K12791]
- TAB3 (101519042): TGF-beta-activated kinase 1 and MAP3K7-binding protein 3 [K12793]
- 101522554: apoptosis-associated speck-like protein containing a CARD isoform X1 [K12799]
- NLRP3 (101533498): NACHT, LRR and PYD domains-containing protein 3 isoform X1 [K12800]
- NHERF1 (101516687): sodium/hydrogen exchange regulatory cofactor NHE-RF1 [K13365]
- SEC24D (101517096): protein transport protein Sec24D [K14007]
- SEC24C (101526147): protein transport protein Sec24C isoform X1 [K14007]
- SEC24B (101528428): protein transport protein Sec24B [K14007]
- SEC24A (101528639): protein transport protein Sec24A [K14007]
- BAK1 (101516199): bcl-2 homologous antagonist/killer [K14021]
- ACTR2 (101525978): actin-related protein 2 [K17260]
- ROCK2 (101533973): rho-associated protein kinase 2 [K17388; EC 2.7.11.39]
- CYTH1 (101521170): cytohesin-1 isoform X2 [K18441]
- CYTH3 (101529012): cytohesin-3 isoform X1 [K18441]
- CYTH2 (101530489): cytohesin-2 isoform X1 [K18441]
- CYTH4 (101531745): cytohesin-4 [K18441]
- ACTR3 (101528569): actin-related protein 3 isoform X1 [K18584]
- ACTR3B (101534657): actin-related protein 3B [K18584]
- WIPF1 (101527177): WAS/WASL-interacting protein family member 1 isoform X1 [K19475]
- WIPF3 (101527633): WAS/WASL-interacting protein family member 3 [K19475]
- WIPF2 (101532551): WAS/WASL-interacting protein family member 2 [K19475]
- NCK2 (101528899): NCK adaptor protein 2 [K19862]
- BAIAP2L1 (101534598): brain-specific angiogenesis inhibitor 1-associated protein 2-like protein 1 [K20127]
- TMED10 (101526474): transmembrane emp24 domain-containing protein 10 [K20352]
- TMBIM6 (101534518): Bax inhibitor 1 [K21889]
- NLRP4 (101527600): NACHT, LRR and PYD domains-containing protein 4 [K22265]
- WASL (101523307): neural Wiskott-Aldrich syndrome protein [K23612]
- ABI1 (101516920): abl interactor 1 [K23649]
